Glycerophospholipid metabolism in Helicobacter anseris

Class: Membrane lipid metabolism. Proteins placed by automatic annotation (unreviewed entries).

Member: glycerol-3-phosphate dehydrogenase [NAD(P)(+)] (EC 1.1.1.94); glycerol-3-phosphate dehydrogenase (NAD(+)) (EC 1.1.1.8). Genes: gpsA (CQA57_04515, A0A3D8J7T1)
  sn-glycerol 3-phosphate + NAD(+) = dihydroxyacetone phosphate + NADH + H(+) [RHEA:11092]
  sn-glycerol 3-phosphate + NADP(+) = dihydroxyacetone phosphate + NADPH + H(+) [RHEA:11096]
